IMP biosynthesis via salvage pathway in Flavobacterium cheongpyeongense

Class: Purine metabolism. Proteins placed by automatic annotation (unreviewed entries).

Sub-pathway: IMP from hypoxanthine
Step 1 of 1: hypoxanthine phosphoribosyltransferase (EC 2.4.2.8). Genes: hpt (DMB65_04960, A0A2V4BTG3)
  IMP + diphosphate = hypoxanthine + 5-phospho-alpha-D-ribose 1-diphosphate [RHEA:17973]
  GMP + diphosphate = guanine + 5-phospho-alpha-D-ribose 1-diphosphate [RHEA:25424]
